Organism: Galdieria sulphuraria
Source: MapMan bin assignment (Mercator4 X4, Ensembl Plants 39)

Genes assigned to this bin (1):
- Gasu_53070 (nucleocytoplasmic transporter)

MapMan bin: Protein translocation > nucleus > nucleocytoplasmic transport > nuclear pore complex (NPC) > inner ring > NUP155 scaffold nucleoporin
Identifier: 23.5.1.1.2.3
Parent bin: Protein translocation > nucleus > nucleocytoplasmic transport > nuclear pore complex (NPC) > inner ring
